Butirosin and neomycin biosynthesis in Citrobacter europaeus
Subsystem of 1914243.6 (emmamglass/ProbioticsAndWomensHealth), a genome-scale metabolic model of Citrobacter europaeus. It holds 3 reactions and 5 genes.
The model file names no subsystems; reactions are grouped by the subsystem or pathway that their identifiers have in BiGG, VMH, KEGG or MetaCyc, so a group may be only a fragment of its pathway.
Gene identifiers with a prefix, such as cbra:A6J81_08080, appear to be sequence matches in KEGG and can belong to other species.

reaction | equation | compartment | EC | gene rule | PMID
R08911 | Butirosin B <=> Butirosin A | cytosol | 5.1.3.- | ag:BAE07069 | -
FMN reductase | NADPH + FMN + H+ <=> NADP + FMNH2 | cytosol | 1.5.1.-, 1.5.1.29, 1.5.1.38 | cbra:A6J81_08080 or ag:BAE07058 | -
FMNH2:NAD+ oxidoreductase | NAD + FMNH2 <=> NADH + FMN + H+ | cytosol | 1.5.1.-, 1.5.1.29, 1.5.1.39 | cbra:A6J81_16595 or ag:BAE07058 or cbra:A6J81_18500 | -

Genes: cbra:A6J81_08080, ag:BAE07058, cbra:A6J81_16595, cbra:A6J81_18500, ag:BAE07069